Pathway: Selenocompound metabolism - Thermocrinis albus
KEGG pathway tal00450
Organism: Thermocrinis albus (Prokaryotes > Bacteria > Aquificota > Thermocrinis)
Genes are placed on KEGG's reference pathway by orthology. The organism may not use every step.
Class: Metabolism > Metabolism of other amino acids

## Reactions
* Hydrogen selenide => Selenophosphoric acid. ATP + Hydrogen selenide + H2O <=> AMP + Selenophosphoric acid + Orthophosphate (R03595, EC 2.7.9.3). Catalysed by selenide, water dikinase: Thal_1026.
* L-Seryl-tRNA(Sec) + Selenophosphoric acid => L-Selenocysteinyl-tRNA(Sec). L-Seryl-tRNA(Sec) + Selenophosphoric acid <=> L-Selenocysteinyl-tRNA(Sec) + Orthophosphate (R08219, EC 2.9.1.1). Catalysed by L-seryl-tRNA(Ser) seleniumtransferase: Thal_0730.
* Selenate => Adenylyl selenate. ATP + Selenate <=> Diphosphate + Adenylyl selenate (R04929, EC 2.7.7.4). Catalysed by sulfate adenylyltransferase: Thal_1115.
* Selenohomocysteine => L-Selenomethionine. Selenohomocysteine + 5-Methyltetrahydropteroyltri-L-glutamate <=> L-Selenomethionine + Tetrahydropteroyltri-L-glutamate (R09365, EC 2.1.1.14). Catalysed by 5-methyltetrahydropteroyltriglutamate--homocysteine methyltransferase: Thal_1474.
* L-Selenomethionine => Selenomethionyl-tRNA(Met). ATP + L-Selenomethionine + tRNA(Met) <=> AMP + Diphosphate + Selenomethionyl-tRNA(Met) (R04773, EC 6.1.1.10). Catalysed by methionyl-tRNA synthetase: Thal_0199.
* Selenite => Hydrogen selenide. Hydrogen selenide + 3 NADP+ + 3 H2O <=> Selenite + 3 NADPH + 5 H+ (R03596, EC 1.8.1.9). Catalysed by thioredoxin reductase (NADPH): Thal_1356, Thal_1447.
* Methylselenic acid => Methaneselenol. 2 NADPH + 2 H+ + Methylselenic acid <=> 2 NADP+ + 2 H2O + Methaneselenol (R09372, EC 1.8.1.9). Catalysed by thioredoxin reductase (NADPH): Thal_1356, Thal_1447.
